Organism: Ananas comosus
Source: MapMan bin assignment (PLAZA 5.0)

Genes assigned to this bin (1):
- Aco018482

MapMan bin: Chromatin organisation > nucleosome remodeling > INO80 chromatin remodeling complex > component ARP8
Identifier: 12.4.3.3
Parent bin: Chromatin organisation > nucleosome remodeling > INO80 chromatin remodeling complex
